Organism: Rugosimonospora africana. Proteins placed by automatic annotation (unreviewed entries).

Sub-pathway: FAD from FMN
Step 1 of 1: FAD synthase (EC 2.7.7.2); riboflavin kinase (EC 2.7.1.26). Genes: Raf01_18570 (A0A8J3QQ57)
  FMN + ATP + H(+) = FAD + diphosphate [RHEA:17237]
  riboflavin + ATP = FMN + ADP + H(+) [RHEA:14357]

Pathway: FAD biosynthesis (cofactor biosynthesis) in Rugosimonospora africana.
